Organism: Capsicum annuum
Source: MapMan bin assignment (PLAZA 5.0)

Genes assigned to this bin (2):
- CAN.G587.84
- CAN.G411.7

MapMan bin: Multi-process regulation > Programmed Cell Death (PCD) system > PCD regulatory protein (CAD1)
Identifier: 27.2.11
Parent bin: Multi-process regulation > Programmed Cell Death (PCD) system
